Glycine biosynthesis I

Organism: Ananas comosus
Source: Plant Reactome R-ACO-1119311; GO: glycine biosynthetic process (GO:0006545)

Inferred computationally, by protein orthology, from the curated rice pathway; names of forms and residue numbers follow that pathway's proteins.

Parent pathway: Amino acid biosynthesis

Steps:

Step 1. Glycine hydroxymethyltransferase
Equation: L-Ser + THF => 5,10-methylene-THF + Gly + H2O
Takes place in: cytosol
Catalysed by: LOC109716982 [mitochondrial matrix], glycine hydroxymethyltransferase activity (EC 2.1.2.1)
Where:
  L-Ser = L-serine zwitterion
  THF = (6S)-5,6,7,8-tetrahydrofolate(2-)
  5,10-methylene-THF = (6R)-5,10-methylenetetrahydrofolic acid
  Gly = glycine zwitterion
Follows, from another pathway: dihydrofolate reductase (in Tetrahydrofolate biosynthesis I)
Leads on, in another pathway, to: folylpolyglutamate synthetase (in Folate polyglutamylation I); Formate--tetrahydrofolate ligase (in Folate polyglutamylation I); a 5,10-methylene-tetrahydrofolate+L-glutamate+ATP->a 5,10-methylene-tetrahydrofolate+phosphate+ADP (in Folate polyglutamylation I)

Genes (1): LOC109716982